Transport, Outer Membrane in Chryseobacterium taihuense CGMCC 1 10941
Subsystem of EMBL GEMs Chryseobacterium taihuense CGMCC 1 10941, a genome-scale metabolic model of Chryseobacterium taihuense CGMCC 1 10941. It holds 25 reactions and 7 genes.
The model file names no subsystems; reactions are grouped by the subsystem or pathway that their identifiers have in BiGG, VMH, KEGG or MetaCyc, so a group may be only a fragment of its pathway.

1. 1,4-alpha-D-glucan transport via diffusion (extracellular to periplasm) irreversible (14GLUCANtexi), EC 2.4.1.161
   1,4-alpha-D-glucan [extracellular space] -> 1,4-alpha-D-glucan [periplasm]

2. 2-oxobutanoate transport via diffusion (extracellular to periplasm) (2OBUTtex)
   2-Oxobutanoate [extracellular space] <-> 2-Oxobutanoate [periplasm]
   Genes: WP_089742884.1 or WP_089745179.1

3. 3OXOADPt LPAREN ex RPAREN (3OXOADPt_ex)
   3-Oxoadipate [extracellular space] <-> 3-Oxoadipate [periplasm]

4. 4-hydroxybenzaldehyde transport via diffusion (extracellular to periplasm) (4HBALDtex)
   4-Hydroxybenzaldehyde [extracellular space] <-> 4-Hydroxybenzaldehyde [periplasm]
   Genes: WP_089742884.1 or WP_089745179.1

5. 4-Hydroxybenzoate transport (extracellular) (4HBZtex)
   4-Hydroxybenzoate [extracellular space] <-> 4-Hydroxybenzoate [periplasm]
   Genes: WP_089742884.1 or WP_089745179.1

6. Adenosine transport via diffusion (extracellular to periplasm) (ADNtex)
   Adenosine [extracellular space] <-> Adenosine [periplasm]

7. Arsenate transporter (extracellular to periplasm) (ASO4tex)
   Arsenate [extracellular space] <-> Arsenate [periplasm]
   Genes: WP_089742884.1 or WP_089745179.1

8. Benzoate transport via diffusion (extracellular to periplasm) (BZtex)
   Benzoate [extracellular space] <-> Benzoate [periplasm]
   Genes: WP_089742884.1 or WP_089745179.1

9. Deoxyadenosine transport via diffusion (extracellular to periplasm) (DADNtex)
   Deoxyadenosine [extracellular space] <-> Deoxyadenosine [periplasm]

10. Deoxycytidine transport via diffusion (extracellular to periplasm) (DCYTtex)
   Deoxycytidine [extracellular space] <-> Deoxycytidine [periplasm]

11. Deoxyuridine transport via diffusion (extracellular to periplasm) (DURItex)
   Deoxyuridine [extracellular space] <-> Deoxyuridine [periplasm]

12. Guanine transport via diffusion (extracellular to periplasm) (GUAtex)
   Guanine [extracellular space] <-> Guanine [periplasm]
   Genes: WP_089742884.1 or WP_089745179.1

13. Bicarbonate transport via diffusion (extracellular to periplasm) (HCO3tex)
   Bicarbonate [extracellular space] <-> Bicarbonate [periplasm]

14. 4-hydroxyphenylacetate transport via diffusion (extracellular to periplasm) (HPAtex)
   4-Hydroxyphenylacetate [extracellular space] <-> 4-Hydroxyphenylacetate [periplasm]
   Genes: WP_089741278.1

15. Isobutyrate transport via diffusion (extracellular to periplasm) (IBTtex)
   Isobutyrate [extracellular space] <-> Isobutyrate [periplasm]
   Genes: WP_089742884.1 or WP_089745179.1

16. Inosine transport via diffusion (extracellular to periplasm) (INStex)
   Inosine [extracellular space] <-> Inosine [periplasm]

17. KDO(2)-lipid IV A transport via vector (periplasm to extracellular) (K2L4Atex)
   KDO(2)-lipid IV(A) [periplasm] -> KDO(2)-lipid IV(A) [extracellular space]

18. Protoheme transport irreversible out via diffusion (periplasm to extracellular) (PHEMEtiex)
   Protoheme [periplasm] -> Protoheme [extracellular space]

19. Salmochelin S4 Fe III transport via ton system extracellular (SALCHS4FEtonex)
   H+ [periplasm] + Salmochelin-S4-Fe-III [extracellular space] -> H+ [cytosol] + Salmochelin-S4-Fe-III [periplasm]

20. Toluene  outer membrane porin transport (TOLtex)
   Toluene [extracellular space] <-> Toluene [periplasm]
   Genes: WP_089742884.1 or WP_089745179.1

21. Uridine transport via diffusion (extracellular to periplasm) (URItex)
   Uridine [extracellular space] <-> Uridine [periplasm]

22. Novobiocin transport via diffusion (extracellular to periplasm) (NOVBCNtex)
   Novobiocin [extracellular space] <-> Novobiocin [periplasm]
   Genes: none (spontaneous)

23. Novobiocin transport via TolC system (NOVBCNtpp)
   H+ [periplasm] + Novobiocin [periplasm] -> H+ [cytosol] + Novobiocin [extracellular space]
   Genes: (WP_089740978.1 and WP_089743122.1 and WP_089744796.1) or (WP_089740978.1 and WP_089744796.1 and WP_089744797.1)

24. Rifampin transport via diffusion (extracellular to periplasm) (RFAMPtex)
   Rifampin [extracellular space] <-> Rifampin [periplasm]
   Genes: none (spontaneous)

25. Rifampin transport via TolC system (RFAMPtpp)
   H+ [periplasm] + Rifampin [periplasm] -> H+ [cytosol] + Rifampin [extracellular space]
   Genes: (WP_089740978.1 and WP_089743122.1 and WP_089744796.1) or (WP_089740978.1 and WP_089744796.1 and WP_089744797.1)

Genes: WP_089742884.1, WP_089745179.1, WP_089741278.1, WP_089740978.1, WP_089743122.1, WP_089744796.1, WP_089744797.1